Phosphatidylglycerol biosynthesis in Eubacterium ruminantium

Class: Phospholipid metabolism. Proteins placed by automatic annotation (unreviewed entries).

Sub-pathway: phosphatidylglycerol from CDP-diacylglycerol
Step 1 of 2: CDP-diacylglycerol--glycerol-3-phosphate 1-phosphatidyltransferase (EC 2.7.8.5). Genes: SAMN02745110_00984 (A0A1T4LWW4)
  a CDP-1,2-diacyl-sn-glycerol + sn-glycerol 3-phosphate = a 1,2-diacyl-sn-glycero-3-phospho-(1'-sn-glycero-3'-phosphate) + CMP + H(+) [RHEA:12593]
